DTDP-L-rhamnose biosynthesis in Solitalea canadensis DSM 3403

Class: Carbohydrate biosynthesis. Proteins placed by automatic annotation (unreviewed entries).

Member: dTDP-4-dehydrorhamnose 3,5-epimerase (EC 5.1.3.13). Genes: Solca_3349 (H8KX27)
  dTDP-4-dehydro-6-deoxy-alpha-D-glucose = dTDP-4-dehydro-beta-L-rhamnose [RHEA:16969]
Member: dTDP-4-dehydrorhamnose reductase (EC 1.1.1.133). Genes: Solca_2788 (H8KS26)
  dTDP-beta-L-rhamnose + NADP(+) = dTDP-4-dehydro-beta-L-rhamnose + NADPH + H(+) [RHEA:21796]
